A pathway in Bos taurus.

Steps of the pathway (the order is not curated; it follows the arrows of the diagram):
1. POMC stimulates MC1R (PMID 20381640, 7757071)
2. MC1R binds GNAS
3. GNAS stimulates (ADCY9, ADCY4, ADCY2)
4. ASIP inhibits MC1R (PMID 20381640, 7757071)
5. Dopamine inhibits GPR143 (PMID 18828673)
6. GPR143 leads to MITF (PMID 27720922)
7. GPR143 stimulates (GNAQ, GNA15) (PMID 28632878, 16524428)
8. GPR143 leads to SERPINF1 (dashed line; PMID 29761529, 32276449)
9. GPR143 leads to VEGFA (dashed line)
10. L-tyrosine leads to L-DOPA (catalysed by TYR; PMID 28911859)
11. L-tyrosine leads to DQ
12. L-DOPA leads to DQ
13. L-DOPA stimulates GPR143 (PMID 28632878, 18828673)
14. DQ leads to Dopachrome (Spontaneous cyclazation; PMID 28911859)
15. Dopachrome leads to DHI (Spontaneous Decarboxylation; PMID 28911859)
16. Dopachrome leads to DHICA (catalysed by DCT; PMID 28911859)
17. DHI leads to IQ
18. CREB1 leads to CREB1 (catalysed by PRKACA; PMID 2573431)
19. ATP is converted to (cAMP, PPi) (catalysed by (ADCY9, ADCY4, ADCY2))
20. (cAMP, PPi) binds (PRKACB, PRKACA, PRKACG) (PMID 2573431)
21. MITF -> MITF (transcription/translation) (catalysed by CREB1; PMID 31949887)
22. DCT -> TYRP1:DCT:TYR complex (transcription/translation) (stimulated by MITF; PMID 27720922, 20201954)
23. TYRP1 stimulates TYR (PMID 28911859)
24. DCT stimulates TYR (PMID 28911859)
25. GPR143 -> GPR143 (transcription/translation)
26. GNA15 stimulates (PLCB1, PLCB3, PLCB2, PLCB4) (PMID 16524428)
27. (PLCB1, PLCB3, PLCB2, PLCB4) is converted to DAG
28. DAG stimulates PRKCB (PMID 27428965)
29. PRKCB stimulates TYR (PMID 27428965)
30. (PMEL, MLANA) -> PMEL:MART-1 complex (transcription/translation) (stimulated by MITF; PMID 28911859, 30705290, 20201954)
31. MART-1 leads to GPR143 (PMID 19717472)
32. MART-1 leads to PMEL (PMID 19717472)
33. (ARRB2, ARRB1) leads to GPR143 (dashed line; commonly accepted that arrestins can directly induce GPCR degradation by a process distinct from internalization, i.e. by promoting receptor ubiquitination through recruitment of E3 ligases and subsequent lysosomal and/or proteasomal-mediated destruction; PMID 16524428)
34. PLCB4 leads to IP3 (PMID 16524428)
35. IP3 stimulates ITPR1
36. ITPR1 leads to Ca²⁺
37. Ca²⁺ stimulates PRKCB (PMID 27428965)

Also drawn, without a connecting line: TYRP1; TYR

Gene products (29): ADCY9, SERPINF1, PMEL, GNAQ, PRKACB, TYRP1, GNA15, ADCY4, ASIP, VEGFA, POMC, PRKACA, ARRB2, DCT, TYR, ADCY2, PLCB1, ARRB1, GNAS, MITF, MC1R, PLCB3, PLCB2, GPR143, CREB1, PLCB4, PRKCB, MLANA, ITPR1

Small molecules: IP3 (CHEBI:18228), cAMP (CHEBI:17489), Ca²⁺ (CHEBI:29108), L-tyrosine (CHEBI:17895), Dopachrome (HMDB0012931), L-DOPA (CHEBI:15765), DHICA (CHEBI:2003), ATP (CHEBI:30616), IQ (CHEBI:27406), PPi (CHEBI:29888), DAG (CHEBI:17815), Dopamine (CHEBI:18243), DQ (CHEBI:16852), DHI (CHEBI:27404)

Pathway name: GPR143 in melanocytes and retinal pigment epithelium cells
Organism: Bos taurus. WikiPathways WP4941.
This pathway was inferred from Homo sapiens pathway WP4941.gpml (WP4941_r140129) with a 89.0% conversion rate.
Classified as: melanocyte; disease pathway; ocular albinism; retinal pigment epithelial cell

A disease model demonstrating the potential place of the GPR143 gene in the pathogenesis of ocular albinism type 1. The latter shows the interactions between GPR143 and the different genes responsible for melanogenesis as well as growth factors such as SERPINF1 and VEGF in melanocytes or the retinal pigment epithelium.

Notes on components:
- CREB1: phosphorylated by PRKACA/B/G
Literature for components:
- PRKCB: PMID 27428965
References:
- Gonzalez GA et al. (1989) Cyclic AMP stimulates somatostatin gene transcription by phosphorylation of CREB at serine 133. Cell. PMID 2573431
- D'Mello SA et al. (2016) Signaling Pathways in Melanogenesis. Int J Mol Sci. PMID 27428965
- Möller K et al. (2019) MITF has a central role in regulating starvation-induced autophagy in melanoma. Sci Rep. PMID 30705290
- McKay BS (2019) Pigmentation and vision: Is GPR143 in control? J Neurosci Res. PMID 29761529
- . PMID 31949887
- Wilson BD et al. (1995) Structure and function of ASP, the human homolog of the mouse agouti gene. Hum Mol Genet. PMID 7757071
- Innamorati G et al. (2006) The melanosomal/lysosomal protein OA1 has properties of a G protein-coupled receptor. Pigment Cell Res. PMID 16524428
- . PMID 28632878
- De Filippo E et al. (2017) Interaction between G Protein-Coupled Receptor 143 and Tyrosinase: Implications for Understanding Ocular Albinism Type 1. J Invest Dermatol. PMID 27720922
- Giordano F et al. (2009) The ocular albinism type 1 (OA1) G-protein-coupled receptor functions with MART-1 at early stages of melanogenesis to control melanosome identity and composition. Hum Mol Genet. PMID 19717472
- Pillaiyar T et al. (2017) Recent development of signaling pathways inhibitors of melanogenesis. Cell Signal. PMID 28911859
- Hoashi T et al. (2005) MART-1 is required for the function of the melanosomal matrix protein PMEL17/GP100 and the maturation of melanosomes. J Biol Chem. PMID 15695812
- Lopez VM et al. (2008) L-DOPA is an endogenous ligand for OA1. PLoS Biol. PMID 18828673
- Figueroa AG et al. (2020) A G-Protein Coupled Receptor and Macular Degeneration. Cells. PMID 32276449
- Schiaffino MV (2010) Signaling pathways in melanosome biogenesis and pathology. Int J Biochem Cell Biol. PMID 20381640
- Vachtenheim J et al. (2010) "Transcription physiology" of pigment formation in melanocytes: central role of MITF. Exp Dermatol. PMID 20201954